A KEGG organism pathway
Organism: Candidatus Megaera endosymbiont of Mesostigma viride (Prokaryotes > Bacteria > Alphaproteobacteria > Megaera)
Projected from a reference pathway through KEGG orthologs, so not all of it need apply to this organism.

[Interactions and regulation (reference wiring, genes placed by orthology)]
Capsular polysaccharide is linked to the complex of LF888_06140 [kpsM] + LF888_06135 [kpsT] + LF888_06130 [kpsE] (relation type not given).
Spermidine/Putrescine is linked to the complex of potA + LF888_04855 [potB] + potC + LF888_04865 [potD] (relation type not given).
Lipoprotein is linked to the complex of LF888_03775 [lolD] + LF888_03780 [lolC_E_F] (relation type not given).
Lipopolysaccharide is linked to the complex of lptB + LF888_05905 [lptG] + LF888_05920 [lptF] (relation type not given).
Heme is linked to the complex of ccmA + LF888_01555 [ccmB] + LF888_04765 [ccmC] (relation type not given).
Phospholipid is linked to the complex of LF888_01050 [mlaF] + LF888_01055 [mlaE] + LF888_00075 [mlaC] + mlaD (relation type not given).
Zinc cation is linked to the complex of LF888_04140 [znuC] + LF888_04135 [znuB] + LF888_01220 [znuA] (relation type not given).
Biotin is linked to LF888_03810 [bioY] (relation type not given).
Biotin is linked to LF888_03810 [bioY] (relation type not given).

[Genes]
LF888_04865: extracellular solute-binding protein [K11069]
potC (LF888_04860): spermidine/putrescine ABC transporter permease PotC [K11070]
LF888_04855: ABC transporter permease subunit [K11071]
potA (LF888_04850): polyamine ABC transporter ATP-binding protein [K11072; EC 7.6.2.11]
LF888_00075: ABC transporter substrate-binding protein [K07323]
mlaD (LF888_02550): outer membrane lipid asymmetry maintenance protein MlaD [K02067]
LF888_01055: ABC transporter permease [K02066]
LF888_01050: ABC transporter ATP-binding protein [K02065]
LF888_01220: zinc ABC transporter substrate-binding protein [K09815]
LF888_04135: metal ABC transporter permease [K09816]
LF888_04140: metal ABC transporter ATP-binding protein [K09817; EC 7.2.2.20]
LF888_03810: biotin transporter BioY [K03523]
LF888_06130: hypothetical protein [K10107]
LF888_06140: ABC transporter permease [K09688]
LF888_06135: ABC transporter ATP-binding protein [K09689; EC 7.6.2.12]
LF888_03780: lipoprotein-releasing ABC transporter permease subunit [K09808]
LF888_03775: ABC transporter ATP-binding protein [K09810; EC 7.6.2.-]
LF888_04765: heme ABC transporter permease [K02195]
LF888_01555: heme exporter protein CcmB [K02194]
ccmA (LF888_01560): heme ABC exporter ATP-binding protein CcmA [K02193; EC 7.6.2.5]
LF888_05920: LptF/LptG family permease [K07091]
LF888_05905: LptF/LptG family permease [K11720]
lptB (LF888_01680): LPS export ABC transporter ATP-binding protein [K06861; EC 7.5.2.5]
LF888_05880: ABC transporter ATP-binding protein/permease [K11085; EC 7.5.2.6]
LF888_03040: ATP-binding cassette domain-containing protein [K12541]
LF888_03045: ATP-binding cassette domain-containing protein [K12541]
LF888_02415: type I secretion system permease/ATPase [K12536]

This pathway is ABC transporters - Candidatus Megaera endosymbiont of Mesostigma viride.
KEGG pathway menm02010
Class: Environmental Information Processing > Membrane transport
